Organism: Pyrus bretschneideri
Source: PlantRegMap
Method: promoter scan with the factor's binding motif, no further support

Genes with the motif in their promoter (156):
Pbr006298.1, Pbr008293.1, Pbr010147.1, Pbr000868.1, Pbr042570.1, Pbr029235.1, Pbr035828.1, Pbr026829.1, Pbr042849.1, Pbr024945.1, Pbr005046.1, Pbr013807.1, Pbr001194.1, Pbr042814.1, Pbr009044.1, Pbr013632.1, Pbr011088.1, Pbr017679.3, Pbr007677.1, Pbr022875.1, Pbr016483.1, Pbr030909.1, Pbr036386.1, Pbr029315.1, Pbr028994.1,
Pbr004160.1, Pbr034923.1, Pbr012900.1, Pbr021027.1, Pbr035637.1, Pbr033451.1, Pbr018396.1, Pbr024214.1, Pbr014483.1, Pbr027098.1, Pbr017565.1, Pbr005982.2, Pbr002885.1, Pbr000657.1, Pbr007752.1, Pbr009738.1, Pbr026592.1, Pbr012030.1, Pbr011369.1, Pbr007035.1, Pbr039412.1, Pbr027959.1, Pbr018531.1, Pbr011468.1, Pbr035883.1,
Pbr010126.1, Pbr004245.1, Pbr009479.1, Pbr019882.1, Pbr036392.1, Pbr036391.1, Pbr020566.1, Pbr003070.1, Pbr037835.1, Pbr038887.1, Pbr033146.1, Pbr035498.2, Pbr034912.1, Pbr041045.1, Pbr006554.2, Pbr019803.1, Pbr040012.1, Pbr030479.1, Pbr039503.1, Pbr037490.1, Pbr035945.1, Pbr033943.1, Pbr041476.1, Pbr008929.1, Pbr040625.1,
Pbr028467.1, Pbr000607.1, Pbr020043.1, Pbr027282.1, Pbr024522.1, Pbr042231.1, Pbr017983.1, Pbr008627.1, Pbr025748.1, Pbr005709.1, Pbr038510.1, Pbr031900.1, Pbr037309.1, Pbr034706.1, Pbr001987.1, Pbr029177.1, Pbr019881.1, Pbr008919.1, Pbr015569.1, Pbr040697.2, Pbr013322.1, Pbr028836.1, Pbr002811.1, Pbr012115.1, Pbr008280.1,
Pbr032531.1, Pbr042790.1, Pbr020502.1, Pbr015112.1, Pbr038268.1, Pbr013198.1, Pbr024238.1, Pbr003535.2, Pbr038422.1, Pbr038687.1, Pbr017902.1, Pbr001252.1, Pbr013317.1, Pbr001828.1, Pbr001832.1, Pbr036789.1, Pbr027857.1, Pbr017116.1, Pbr025932.1, Pbr028308.1, Pbr007116.1, Pbr016554.1, Pbr034907.1, Pbr027783.1, Pbr040018.1,
Pbr040175.1, Pbr038592.1, Pbr041367.1, Pbr029566.2, Pbr001001.1, Pbr025779.1, Pbr020947.1, Pbr019996.1, Pbr033052.1, Pbr014779.1, Pbr016416.2, Pbr032433.1, Pbr027884.1, Pbr035826.1, Pbr032514.1, Pbr002193.1, Pbr033746.1, Pbr018085.1, Pbr003933.1, Pbr041392.1, Pbr041175.1, Pbr039350.1, Pbr031046.1, Pbr002321.1, Pbr035891.1,
Pbr020965.1, Pbr021488.1, Pbr026245.1, Pbr000608.1, Pbr015975.1, Pbr031857.1

Regulon: Pbr038694.1 targets
